Organism: Morella rubra. Proteins placed by automatic annotation (unreviewed entries).

Member: molybdopterin synthase sulfurtransferase (EC 2.8.1.11); molybdopterin-synthase adenylyltransferase (EC 2.7.7.80). Genes: MOCS3 (CJ030_MR4G001402, A0A6A1VQI2)
  [molybdopterin-synthase sulfur-carrier protein]-C-terminal Gly-Gly-AMP + S-sulfanyl-L-cysteinyl-[cysteine desulfurase] + AH2 = [molybdopterin-synthase sulfur-carrier protein]-C-terminal-Gly-aminoethanethioate + L-cysteinyl-[cysteine desulfurase] + A + AMP + 2 H(+) [RHEA:48612]
  [molybdopterin-synthase sulfur-carrier protein]-C-terminal Gly-Gly + ATP + H(+) = [molybdopterin-synthase sulfur-carrier protein]-C-terminal Gly-Gly-AMP + diphosphate [RHEA:43616]
Other members. Genes: CJ030_MR0G005916 (A0A6A1UKW5), NCS6 (CJ030_MR0G000136, A0A6A1UNE5), CJ030_MR6G021606 (A0A6A1VEQ0), CJ030_MR6G018043 (A0A6A1VGS0), CJ030_MR5G027200 (A0A6A1VNE8), CJ030_MR3G014571 (A0A6A1VYI0), CJ030_MR3G014652 (A0A6A1VYN5), CJ030_MR2G025506 (A0A6A1WDJ3)

Pathway: 5-methoxycarbonylmethyl-2-thiouridine-tRNA biosynthesis (trna modification) in Morella rubra.
